Pyridoxal 5'-phosphate biosynthesis in Natrinema longum

Class: Cofactor biosynthesis. Proteins placed by automatic annotation (unreviewed entries).

Member: pyridoxal 5'-phosphate synthase (glutamine hydrolyzing) (EC 4.3.3.6). Genes: pdxS (J0X27_06990, A0A8A2UD94)
  aldehydo-D-ribose 5-phosphate + D-glyceraldehyde 3-phosphate + L-glutamine = pyridoxal 5'-phosphate + L-glutamate + phosphate + 3 H2O + H(+) [RHEA:31507]
Member: pyridoxal 5'-phosphate synthase (glutamine hydrolyzing) (EC 4.3.3.6); glutaminase (EC 3.5.1.2). Genes: pdxT (J0X27_09915, A0A8A2U4X1)
  aldehydo-D-ribose 5-phosphate + D-glyceraldehyde 3-phosphate + L-glutamine = pyridoxal 5'-phosphate + L-glutamate + phosphate + 3 H2O + H(+) [RHEA:31507]
  L-glutamine + H2O = L-glutamate + NH4(+) [RHEA:15889]
